Organism: Photobacterium profundum SS9. Proteins placed by automatic annotation (unreviewed entries).

Sub-pathway: D-fructose 6-phosphate from N-acetylneuraminate
Step 5 of 5: glucosamine-6-phosphate deaminase (EC 3.5.99.6). Genes: VVA0028 (PBPRB0360, Q6LKE7), VVA0028 (PBPRA1031, Q6LTD4)
  alpha-D-glucosamine 6-phosphate + H2O = beta-D-fructose 6-phosphate + NH4(+) [RHEA:12172]

Pathway: N-acetylneuraminate degradation (amino-sugar metabolism) in Photobacterium profundum SS9.
